Chromatin organisation > post-translational histone modification > histone lysine methylation > JmjC group histone demethylase activities > histone demethylase (PKDM9)
Vaccinium macrocarpon, MapMan bin assignment (PLAZA 5.0)

Identifier: 12.3.3.8.6
Parent bin: Chromatin organisation > post-translational histone modification > histone lysine methylation > JmjC group histone demethylase activities

Genes assigned to this bin (2):
- vmacro16699
- vmacro07132
